Pathway: One carbon pool by folate - Flavobacterium arcticum
KEGG pathway fat00670
Organism: Flavobacterium arcticum (Prokaryotes > Bacteria > Bacteroidota > Flavobacterium)
Genes are placed on KEGG's reference pathway by orthology. The organism may not use every step.
Class: Metabolism > Metabolism of cofactors and vitamins

C1-unit interconversion, prokaryotes (module M00140, partly present)
1) Tetrahydrofolate <=> 5,10-Methylenetetrahydrofolate. 5,10-Methylenetetrahydrofolate + Glycine + H2O <=> Tetrahydrofolate + L-Serine (R00945, EC 2.1.2.1). Catalysed by glycine hydroxymethyltransferase: DVK85_08965.
2) 5,10-Methylenetetrahydrofolate <=> 5,10-Methenyltetrahydrofolate. 5,10-Methylenetetrahydrofolate + NADP+ <=> 5,10-Methenyltetrahydrofolate + NADPH (R01220, EC 1.5.1.5). Catalysed by methylenetetrahydrofolate dehydrogenase (NADP+) / methenyltetrahydrofolate cyclohydrolase: DVK85_02170.
3) 5,10-Methenyltetrahydrofolate <=> 10-Formyltetrahydrofolate. 5,10-Methenyltetrahydrofolate + H2O <=> 10-Formyltetrahydrofolate + H+ (R01655, EC 3.5.4.9). Catalysed by methylenetetrahydrofolate dehydrogenase (NADP+) / methenyltetrahydrofolate cyclohydrolase: DVK85_02170.
4) 10-Formyltetrahydrofolate <=> Tetrahydrofolate. Reaction R00943. No gene is listed for this step.

Further reactions
5-Methyltetrahydrofolate <=> Tetrahydrofolate. 5-Methyltetrahydrofolate + L-Homocysteine <=> Tetrahydrofolate + L-Methionine (R00946, EC 2.1.1.13). Catalysed by 5-methyltetrahydrofolate--homocysteine methyltransferase: DVK85_03265, DVK85_03270.
Tetrahydrofolate <=> 5,10-Methylenetetrahydrofolate. [Protein]-S8-aminomethyldihydrolipoyllysine + Tetrahydrofolate <=> Dihydrolipoylprotein + 5,10-Methylenetetrahydrofolate + Ammonia (R04125, EC 2.1.2.10). Catalysed by glycine cleavage system T protein (aminomethyltransferase): gcvT (DVK85_11510).
5,10-Methylenetetrahydrofolate <=> Dihydrofolate. dUMP + 5,10-Methylenetetrahydrofolate <=> Dihydrofolate + dTMP (R02101, EC 2.1.1.45). Catalysed by thymidylate synthase: DVK85_03400.
Dihydrofolate <=> Tetrahydrofolate. Tetrahydrofolate + NAD+ <=> Dihydrofolate + NADH + H+ (R00936, EC 1.5.1.3). Catalysed by dihydrofolate reductase: DVK85_03410.
Dihydrofolate <=> Tetrahydrofolate. Tetrahydrofolate + NADP+ <=> Dihydrofolate + NADPH + H+ (R00939, EC 1.5.1.3). Catalysed by dihydrofolate reductase: DVK85_03410.
5,10-Methylenetetrahydrofolate => 5-Methyltetrahydrofolate. 5-Methyltetrahydrofolate + NAD+ <=> 5,10-Methylenetetrahydrofolate + NADH + H+ (R07168, EC 1.5.1.54). Catalysed by methylenetetrahydrofolate reductase (NADH): metF (DVK85_03260).
5,10-Methenyltetrahydrofolate => Folinic acid. Folinic acid <=> 5,10-Methenyltetrahydrofolate + H2O (R02300, EC 2.1.2.10). Catalysed by glycine cleavage system T protein (aminomethyltransferase): gcvT.
Folinic acid => 5,10-Methenyltetrahydrofolate. ATP + Folinic acid + H+ <=> ADP + Orthophosphate + 5,10-Methenyltetrahydrofolate (R02301, EC 6.3.3.2). Catalysed by 5-formyltetrahydrofolate cyclo-ligase: DVK85_06820.
5,10-Methenyltetrahydrofolate => Tetrahydrofolate. 5'-Phosphoribosylglycinamide + 5,10-Methenyltetrahydrofolate + H2O <=> 5'-Phosphoribosyl-N-formylglycinamide + Tetrahydrofolate (R04326, EC 2.1.2.2). Catalysed by phosphoribosylglycinamide formyltransferase 1: DVK85_06965.
10-Formyltetrahydrofolate => Tetrahydrofolate. L-Methionyl-tRNA + 10-Formyltetrahydrofolate <=> Tetrahydrofolate + N-Formylmethionyl-tRNA (R03940, EC 2.1.2.9). Catalysed by methionyl-tRNA formyltransferase: DVK85_13355.
10-Formyltetrahydrofolate <=> Tetrahydrofolate. 10-Formyltetrahydrofolate + 5'-Phosphoribosylglycinamide <=> Tetrahydrofolate + 5'-Phosphoribosyl-N-formylglycinamide (R04325, EC 2.1.2.2). Catalysed by phosphoribosylglycinamide formyltransferase 1: DVK85_06965.
10-Formyltetrahydrofolate <=> Tetrahydrofolate. 10-Formyltetrahydrofolate + 1-(5'-Phosphoribosyl)-5-amino-4-imidazolecarboxamide <=> Tetrahydrofolate + 1-(5'-Phosphoribosyl)-5-formamido-4-imidazolecarboxamide (R04560, EC 2.1.2.3). Catalysed by phosphoribosylaminoimidazolecarboxamide formyltransferase / IMP cyclohydrolase: DVK85_03470.
Folate => Tetrahydrofolate. Tetrahydrofolate + 2 NAD+ <=> Folate + 2 NADH + 2 H+ (R00937, EC 1.5.1.3). Catalysed by dihydrofolate reductase: DVK85_03410.
Folate => Tetrahydrofolate. Tetrahydrofolate + 2 NADP+ <=> Folate + 2 NADPH + 2 H+ (R00940, EC 1.5.1.3). Catalysed by dihydrofolate reductase: DVK85_03410.
Folate <=> Dihydrofolate. Dihydrofolate + NAD+ <=> Folate + NADH + H+ (R02235, EC 1.5.1.3). Catalysed by dihydrofolate reductase: DVK85_03410.
Folate <=> Dihydrofolate. Dihydrofolate + NADP+ <=> Folate + NADPH + H+ (R02236, EC 1.5.1.3). Catalysed by dihydrofolate reductase: DVK85_03410.

Modules complete in this genome
Methionine degradation (M00035)
Glycine cleavage system (M00621)
